Organism: Sphingomonas trueperi. Proteins placed by automatic annotation (unreviewed entries).

Member: glycerol-3-phosphate dehydrogenase [NAD(P)(+)] (EC 1.1.1.94); glycerol-3-phosphate dehydrogenase (NAD(+)) (EC 1.1.1.8). Genes: gpsA (GGR89_000394, A0A7X5XW00)
  sn-glycerol 3-phosphate + NAD(+) = dihydroxyacetone phosphate + NADH + H(+) [RHEA:11092]
  sn-glycerol 3-phosphate + NADP(+) = dihydroxyacetone phosphate + NADPH + H(+) [RHEA:11096]

Pathway: glycerophospholipid metabolism (membrane lipid metabolism) in Sphingomonas trueperi.
